Pentose and glucuronate interconversions - Microcebus murinus (gray mouse lemur)
KEGG pathway mmur00040
Organism: Microcebus murinus (gray mouse lemur) (Eukaryotes > Animals > Mammals > Primates)
Genes are placed on KEGG's reference pathway by orthology. The organism may not use every step.
Class: Metabolism > Carbohydrate metabolism

Glucuronate pathway (uronate pathway) (module M00014, complete in this genome):
1. UDP-glucose <=> UDP-glucuronate. UDP-glucose + H2O + 2 NAD+ <=> UDP-glucuronate + 2 NADH + 2 H+ (R00286, EC 1.1.1.22). Catalysed by UDPglucose 6-dehydrogenase: UGDH (105865426).
2. UDP-glucuronate <=> beta-D-Glucuronoside. UDP-glucuronate + ROH <=> UDP + beta-D-Glucuronoside (R01383, EC 2.4.1.17). Catalysed by glucuronosyltransferase: 105864507, 105864508, 105869279, 105869299, 105869304, 105883051, 105883080, 105883081, 105883083, 105883084, 105883085, 105883086, 105886128, 105886138, 105886140, 105886142, 105886143, 105886144, 109729189, 109729208, 109730987.
3. beta-D-Glucuronoside => D-Glucuronate. H2O + beta-D-Glucuronoside <=> D-Glucuronate + Alcohol (R01478, EC 3.2.1.31). Catalysed by beta-glucuronidase: GUSB (105871011); klotho: KL (105864327).
4. D-Glucuronate <=> L-Gulonate. L-Gulonate + NADP+ <=> D-Glucuronate + NADPH + H+ (R01481, EC 1.1.1.2). Catalysed by alcohol dehydrogenase (NADP+): AKR1A1 (105877471).
5. L-Gulonate <=> 3-Dehydro-L-gulonate. L-Gulonate + NAD+ <=> 3-Dehydro-L-gulonate + NADH + H+ (R02640, EC 1.1.1.45). Catalysed by L-gulonate 3-dehydrogenase: CRYL1 (105878855).
6. 3-Dehydro-L-gulonate <=> L-Xylulose. Reaction R01905. No gene is listed for this step.
7. L-Xylulose <=> Xylitol. Xylitol + NADP+ <=> L-Xylulose + NADPH + H+ (R01904, EC 1.1.1.10). Catalysed by L-xylulose reductase: DCXR (105878068).
8. Xylitol <=> D-Xylulose. Reaction R01896. No gene is listed for this step.
9. D-Xylulose <=> D-Xylulose 5-phosphate. ATP + D-Xylulose <=> ADP + D-Xylulose 5-phosphate (R01639, EC 2.7.1.17). Catalysed by xylulokinase: XYLB (105866815).

Further reactions:
D-Glucose 1-phosphate => UDP-glucose. UTP + D-Glucose 1-phosphate <=> Diphosphate + UDP-glucose (R00289, EC 2.7.7.9). Catalysed by UTP--glucose-1-phosphate uridylyltransferase: UGP2 (105871520).
Xylitol <=> D-Xylose. Xylitol + NADP+ <=> D-Xylose + NADPH + H+ (R01431, EC 1.1.1.21). Catalysed by aldehyde reductase: AKR1B1 (105857397), AKR1B10 (105857399), 105860191, 105860192.
D-Xylose => D-Xylonolactone. D-Xylose + NADP+ <=> D-Xylonolactone + NADPH + H+ (R01430, EC 1.1.1.179). Catalysed by dihydrodiol dehydrogenase / D-xylose 1-dehydrogenase (NADP): DHDH (105865597).
D-Ribulose 5-phosphate <=> D-Xylulose 5-phosphate (R01529, EC 5.1.3.1). Catalysed by ribulose-phosphate 3-epimerase: RPE (105863905), 105884298.
D-Ribulose <=> D-Ribulose 5-phosphate. ATP + D-Ribulose <=> ADP + D-Ribulose 5-phosphate (R01526, EC 2.7.1.47). Catalysed by D-ribulokinase: FGGY (105882589).
L-Arabitol <=> L-Arabinose. L-Arabitol + NAD+ <=> L-Arabinose + NADH + H+ (R01758, EC 1.1.1.21). Catalysed by aldehyde reductase: AKR1B1, AKR1B10, 105860191, 105860192.
L-Arabitol <=> L-Arabinose. L-Arabitol + NADP+ <=> L-Arabinose + NADPH + H+ (R01759, EC 1.1.1.21). Catalysed by aldehyde reductase: AKR1B1, AKR1B10, 105860191, 105860192.
D-Ribitol 5-phosphate <=> CDP-ribitol. CTP + D-Ribitol 5-phosphate <=> Diphosphate + CDP-ribitol (R02921, EC 2.7.7.40). Catalysed by D-ribitol-5-phosphate cytidylyltransferase: CRPPA (105884423).

Modules complete in this genome:
Ascorbate biosynthesis, animals, glucose-1P => ascorbate (M00129)
Glucuronate pathway (uronate pathway) (M00014)
